A KEGG organism pathway
Organism: Odobenus rosmarus divergens (Pacific walrus) (Eukaryotes > Animals > Mammals > Carnivora)
The steps and any description are KEGG's general ones. This genome's genes are matched to them by orthology.

## Interactions and regulation (reference wiring, genes placed by orthology)
Key: -> activation, -| inhibition, => induced expression, =| repressed expression, --- binding, -+- dissociation, ..> indirect effect, -/- lost interaction, ... state change.
TLR1 --- TLR2/101367407 [TLR2]
TLR2/101367407 [TLR2] -> RAC1/101366544 [RAC1]; the complex of MYD88 + TOLLIP + TIRAP
RAC1/101366544 [RAC1] -> PIK3CA group (PIK3CA, PIK3CB, PIK3CD, PIK3R1, PIK3R2, PIK3R3)
PIK3CA group -> AKT2/AKT3/AKT1 (indirect effect)
AKT2/AKT3/AKT1 -> NFKB1/RELA (indirect effect)
NFKB1/RELA => TNF; IL1B; IL6; IL12A/IL12B; CXCL8; CCL5; 101370944 [CCL3] group (101370944 [CCL3], 101371244 [CCL3], 101371529 [CCL3], 105758121 [CCL3]); CCL4
LY96 --- TLR4
TLR4 -> MYD88; TICAM2
TICAM2 -> TICAM1
TICAM1 -> TRAF3; the complex of TRAF6 + RIPK1
the complex of TRAF6 + RIPK1 -> MAP3K7
MAP3K7 -> IKBKB; MAP2K3/MAP2K6; MAP2K4/MAP2K7 (phosphorylation)
IKBKB phosphorylates NFKBIA
NFKBIA -| NFKB1/RELA
MAP2K4/MAP2K7 phosphorylates MAPK10/MAPK8/MAPK9
MAPK10/MAPK8/MAPK9 phosphorylates FOS/JUN
FOS/JUN => TNF; IL1B; IL6; IL12A/IL12B; CXCL8; CCL5; 101370944 [CCL3] group; CCL4
MAP2K3/MAP2K6 phosphorylates MAPK13 group (MAPK13, MAPK14, MAPK11, MAPK12)
MAPK13 group -> FOS/JUN
TRAF3 -> the complex of TBK1 + IKBKE
the complex of TBK1 + IKBKE -> IRF7; IRF3 (phosphorylation)
IRF7 => IFNA5 group (IFNA5, 101374322 [IFNA], 101374610 [IFNA], 101377641 [IFNA], 101379735 [IFNA]); IFNB1
IRF3 => CD40; CD80; CD86; IFNB1; CXCL10; CXCL11; CXCL9
MYD88 -> the complex of IRAK1 + IRAK4; FADD
FADD -> CASP8
the complex of IRAK1 + IRAK4 -> TRAF6
TRAF6 -> MAP3K7; IRF5/101363526 [IRF5]
IRF5/101363526 [IRF5] => TNF; IL1B; IL6; IL12A/IL12B; CXCL8; CCL5; 101370944 [CCL3] group; IFNA5 group; IFNB1
IRF5/101363526 [IRF5] is linked to CCL4 (relation type not given)
TLR6 --- TLR2/101367407 [TLR2]
CD14 -> TLR4
the complex of MYD88 + TIRAP -> TRAF6
TAB1 --- TAB2; MAP3K7
the complex of IKBKB + CHUK + IKBKG -> NFKB1
TLR5 -> MYD88
RIPK1 -| TRAF6
MAP3K8 -| NFKB1
MAP3K8 phosphorylates MAP2K1/MAP2K2
MAP2K1/MAP2K2 phosphorylates MAPK1/MAPK3
MAPK1/MAPK3 -> FOS/JUN
101370160 [TLR9] -> MYD88
MYD88 -> IRAK1
TLR3 -> TICAM1
TLR7/TLR8 --- MYD88
IRAK4 --- TRAF6
IRAK4 -> IRAK1 (phosphorylation)
IRAK1 -> IRF7 (phosphorylation)
TRAF6 -> IRF7 (phosphorylation)
SPP1 -> IRF7
CHUK phosphorylates IRF7
IFNA5 group -> IFNAR1/IFNAR2
IFNAR1/IFNAR2 -> JAK1; TYK2
TYK2 -> the complex of IRF9 + STAT2 + STAT1
the complex of IRF9 + STAT2 + STAT1 => CXCL10; CXCL11
JAK1 -> the complex of IRF9 + STAT2 + STAT1
IFNB1 -> IFNAR1/IFNAR2
STAT1 => CXCL9

## Genes
TBK1 (101362394): serine/threonine-protein kinase TBK1 isoform X2 [K05410; EC 2.7.11.10]
TLR1 (101362806): toll-like receptor 1 [K05398]
TRAF6 (101362953): TNF receptor-associated factor 6 [K03175; EC 2.3.2.27]
RIPK1 (101363053): receptor-interacting serine/threonine-protein kinase 1 [K02861; EC 2.7.11.1]
CD80 (101363230): T-lymphocyte activation antigen CD80 [K05412]
TLR2 (101363280): toll-like receptor 2 [K10159]
101363526: LOW QUALITY PROTEIN: interferon regulatory factor 5-like [K09446]
TLR5 (101363671): LOW QUALITY PROTEIN: toll-like receptor 5 [K10168]
MYD88 (101363951): myeloid differentiation primary response protein MyD88 isoform X1 [K04729]
CHUK (101364103): inhibitor of nuclear factor kappa-B kinase subunit alpha [K04467; EC 2.7.11.10]
LY96 (101365004): lymphocyte antigen 96 [K05400]
CXCL8 (101365039): interleukin-8 [K10030]
MAP2K1 (101365373): dual specificity mitogen-activated protein kinase kinase 1 isoform X1 [K04368; EC 2.7.12.2]
JAK1 (101365648): tyrosine-protein kinase JAK1 [K11217; EC 2.7.10.2]
CASP8 (101365855): caspase-8 isoform X1 [K04398; EC 3.4.22.61]
101366544: LOW QUALITY PROTEIN: ras-related C3 botulinum toxin substrate 1-like [K04392]
FOS (101366773): proto-oncogene c-Fos isoform X1 [K04379]
IKBKE (101366827): inhibitor of nuclear factor kappa-B kinase subunit epsilon [K07211; EC 2.7.11.10]
IL12A (101367178): interleukin-12 subunit alpha [K05406]
101367407: uncharacterized protein LOC101367407 [K10159]
MAPK10 (101367488): mitogen-activated protein kinase 10 isoform X1 [K04440; EC 2.7.11.24]
TLR6 (101367518): toll-like receptor 6 [K10169]
STAT2 (101368050): signal transducer and activator of transcription 2 isoform X1 [K11221]
JUN (101368207): transcription factor AP-1 isoform X1 [K04448]
TNF (101368209): tumor necrosis factor [K03156]
IRF5 (101369106): interferon regulatory factor 5 [K09446]
TAB1 (101369401): TGF-beta-activated kinase 1 and MAP3K7-binding protein 1 [K04403]
TLR8 (101369550): toll-like receptor 8 [K10170]
TAB2 (101369627): TGF-beta-activated kinase 1 and MAP3K7-binding protein 2 [K04404]
IFNAR1 (101370046): interferon alpha/beta receptor 1 [K05130]
PIK3R1 (101370100): phosphatidylinositol 3-kinase regulatory subunit alpha isoform X1 [K02649]
TLR7 (101370150): toll-like receptor 7 [K05404]
101370160: toll-like receptor 9 isoform X2 [K10161]
101370586: lipopolysaccharide-binding protein-like [K05399]
CCL4 (101370656): C-C motif chemokine 4 isoform X1 [K12964]
PIK3CA (101370689): phosphatidylinositol 4,5-bisphosphate 3-kinase catalytic subunit alpha isoform [K00922; EC 2.7.1.153]
101370944: C-C motif chemokine 3 [K05408]
TLR4 (101371071): toll-like receptor 4 [K10160]
CTSK (101371209): cathepsin K [K01371; EC 3.4.22.38]
101371244: C-C motif chemokine 3 [K05408]
NFKB1 (101371488): nuclear factor NF-kappa-B p105 subunit isoform X1 [K02580]
101371529: C-C motif chemokine 3 [K05408]
TICAM1 (101371542): TIR domain-containing adapter molecule 1 isoform X2 [K05842]
PIK3R2 (101371800): phosphatidylinositol 3-kinase regulatory subunit beta [K02649]
LBP (101372232): lipopolysaccharide-binding protein isoform X1 [K05399]
MAPK1 (101372573): mitogen-activated protein kinase 1 isoform X1 [K04371; EC 2.7.11.24]
IL12B (101372789): interleukin-12 subunit beta isoform X1 [K05425]
IRF7 (101374020): interferon regulatory factor 7 isoform X1 [K09447]
MAPK8 (101374143): mitogen-activated protein kinase 8 isoform X3 [K04440; EC 2.7.11.24]
101374322: interferon alpha [K05414]
101374610: interferon alpha [K05414]
AKT2 (101374757): RAC-beta serine/threonine-protein kinase isoform X1 [K04456; EC 2.7.11.1]
PIK3R3 (101374787): phosphatidylinositol 3-kinase regulatory subunit gamma [K02649]
TRAF3 (101374855): TNF receptor-associated factor 3 isoform X1 [K03174]
IFNB1 (101374900): interferon beta [K05415]
IKBKB (101375346): inhibitor of nuclear factor kappa-B kinase subunit beta isoform X1 [K07209; EC 2.7.11.10]
TIRAP (101375779): toll/interleukin-1 receptor domain-containing adapter protein [K05403]
MAPK9 (101376185): mitogen-activated protein kinase 9 isoform X2 [K04440; EC 2.7.11.24]
MAP2K2 (101376586): dual specificity mitogen-activated protein kinase kinase 2 [K04369; EC 2.7.12.2]
CD14 (101376703): monocyte differentiation antigen CD14 [K04391]
MAP3K7 (101376824): mitogen-activated protein kinase kinase kinase 7 isoform X1 [K04427; EC 2.7.11.25]
MAPK13 (101377143): mitogen-activated protein kinase 13 isoform X1 [K04441; EC 2.7.11.24]
TYK2 (101377296): non-receptor tyrosine-protein kinase TYK2 isoform X1 [K11219; EC 2.7.10.2]
MAPK14 (101377430): mitogen-activated protein kinase 14 isoform X1 [K04441; EC 2.7.11.24]
101377641: interferon alpha [K05414]
IL6 (101377851): interleukin-6 isoform X1 [K05405]
IFNA5 (101378214): interferon alpha-5 [K05414]
TLR3 (101378402): toll-like receptor 3 [K05401]
RAC1 (101378519): ras-related C3 botulinum toxin substrate 1 isoform X1 [K04392]
MAP2K3 (101378651): dual specificity mitogen-activated protein kinase kinase 3 [K04432; EC 2.7.12.2]
STAT1 (101378785): signal transducer and activator of transcription 1-alpha/beta [K11220]
TOLLIP (101379043): toll-interacting protein [K05402]
IRF9 (101379624): interferon regulatory factor 9 isoform X1 [K04693]
CXCL11 (101379640): C-X-C motif chemokine 11 [K12672]
101379735: interferon alpha [K05414]
CXCL10 (101379926): C-X-C motif chemokine 10 [K12671]
CXCL9 (101380226): C-X-C motif chemokine 9 [K05416]
IRAK4 (101380365): interleukin-1 receptor-associated kinase 4 isoform X1 [K04733; EC 2.7.11.1]
RELA (101381225): transcription factor p65 [K04735]
CCL5 (101381338): LOW QUALITY PROTEIN: C-C motif chemokine 5 [K12499]
CD40 (101381578): tumor necrosis factor receptor superfamily member 5 [K03160]
MAP2K7 (101382078): dual specificity mitogen-activated protein kinase kinase 7 isoform X1 [K04431; EC 2.7.12.2]
MAP2K6 (101382167): dual specificity mitogen-activated protein kinase kinase 6 [K04433; EC 2.7.12.2]
IRAK1 (101382179): interleukin-1 receptor-associated kinase 1 isoform X1 [K04730; EC 2.7.11.1]
MAPK3 (101382213): mitogen-activated protein kinase 3 isoform X1 [K04371; EC 2.7.11.24]
MAPK11 (101382259): mitogen-activated protein kinase 11 isoform X1 [K04441; EC 2.7.11.24]
AKT3 (101382320): RAC-gamma serine/threonine-protein kinase isoform X1 [K04456; EC 2.7.11.1]
MAPK12 (101382558): mitogen-activated protein kinase 12 [K04441; EC 2.7.11.24]
IL1B (101383005): interleukin-1 beta [K04519]
AKT1 (101383166): RAC-alpha serine/threonine-protein kinase isoform X1 [K04456; EC 2.7.11.1]
NFKBIA (101384149): NF-kappa-B inhibitor alpha [K04734]
IKBKG (101384959): NF-kappa-B essential modulator isoform X2 [K07210]
FADD (101385048): FAS-associated death domain protein [K02373]
MAP3K8 (101385184): mitogen-activated protein kinase kinase kinase 8 [K04415; EC 2.7.11.25]
PIK3CB (101385241): phosphatidylinositol 4,5-bisphosphate 3-kinase catalytic subunit beta isoform isoform X1 [K00922; EC 2.7.1.153]
PIK3CD (101385267): phosphatidylinositol 4,5-bisphosphate 3-kinase catalytic subunit delta isoform [K00922; EC 2.7.1.153]
IFNAR2 (101386107): interferon alpha/beta receptor 2 [K05131]
CD86 (101386232): T-lymphocyte activation antigen CD86 isoform X1 [K05413]
SPP1 (101386416): osteopontin isoform X1 [K06250]
MAP2K4 (101386473): dual specificity mitogen-activated protein kinase kinase 4 isoform X2 [K04430; EC 2.7.12.2]
IRF3 (101386524): interferon regulatory factor 3 [K05411]
TICAM2 (105757540): TIR domain-containing adapter molecule 2 [K05409]
105758121: C-C motif chemokine 3 [K05408]

Name of this pathway: Toll-like receptor signaling pathway - Odobenus rosmarus divergens (Pacific walrus)
KEGG pathway oro04620
Class: Organismal Systems > Immune system

Specific families of pattern recognition receptors are responsible for detecting microbial pathogens and generating innate immune responses. Toll-like receptors (TLRs) are membrane-bound receptors identified as homologs of Toll in Drosophila. Mammalian TLRs are expressed on innate immune cells, such as macrophages and dendritic cells, and respond to the membrane components of Gram-positive or Gram-negative bacteria. Pathogen recognition by TLRs provokes rapid activation of innate immunity by inducing production of proinflammatory cytokines and upregulation of costimulatory molecules. TLR signaling pathways are separated into two groups: a MyD88-dependent pathway that leads to the production of proinflammatory cytokines with quick activation of NF-{kappa}B and MAPK, and a MyD88-independent pathway associated with the induction of IFN-beta and IFN-inducible genes, and maturation of dendritic cells with slow activation of NF-{kappa}B and MAPK.

## Related pathways
MAPK signaling pathway; Cytokine-cytokine receptor interaction; NF-kappa B signaling pathway; Ubiquitin mediated proteolysis; PI3K-Akt signaling pathway; Apoptosis; Complement and coagulation cascades; JAK-STAT signaling pathway
